# Alanine, aspartate and glutamate metabolism - Chelativorans sp. AA-79
KEGG pathway chea00250
Organism: Chelativorans sp. AA-79 (Prokaryotes > Bacteria > Alphaproteobacteria > Chelativorans)
The steps and any description are KEGG's general ones. This genome's genes are matched to them by orthology.
Class: Metabolism > Amino acid metabolism

GABA (gamma-Aminobutyrate) shunt (module M00027, partly present):
1) L-Glutamate => 4-Aminobutanoate. Reaction R00261. No gene is listed for this step.
2) 4-Aminobutanoate <=> Succinate semialdehyde. 4-Aminobutanoate + Pyruvate <=> Succinate semialdehyde + L-Alanine (R10178, EC 2.6.1.96). Catalysed by 4-aminobutyrate---pyruvate transaminase: PVE73_21580.
3) Succinate semialdehyde => Succinate. Succinate semialdehyde + NAD+ + H2O <=> Succinate + NADH + H+ (R00713, EC 1.2.1.16). Catalysed by succinate-semialdehyde dehydrogenase / glutarate-semialdehyde dehydrogenase: PVE73_05945, PVE73_11225. Alternatively: Succinate semialdehyde + NADP+ + H2O <=> Succinate + NADPH + H+ (R00714, EC 1.2.1.16, 1.2.1.79). Catalysed by succinate-semialdehyde dehydrogenase / glutarate-semialdehyde dehydrogenase: PVE73_05945, PVE73_11225.

Further reactions:
  L-Glutamate <=> Ammonia + 2-Oxoglutarate. L-Glutamate + NAD+ + H2O <=> 2-Oxoglutarate + Ammonia + NADH + H+ (R00243, EC 1.4.1.2). Catalysed by glutamate dehydrogenase: PVE73_01700.
  L-Glutamate <=> Ammonia + 2-Oxoglutarate. L-Glutamate + NADP+ + H2O <=> 2-Oxoglutarate + Ammonia + NADPH + H+ (R00248, EC 1.4.1.13). Catalysed by glutamate synthase (NADPH) large chain: gltB (PVE73_05190); glutamate synthase (NADPH) small chain: PVE73_05195.
  L-Glutamine + 2-Oxoglutarate => L-Glutamate. 2 L-Glutamate + NADP+ <=> L-Glutamine + 2-Oxoglutarate + NADPH + H+ (R00114, EC 1.4.1.13). Catalysed by glutamate synthase (NADPH) large chain: gltB; glutamate synthase (NADPH) small chain: PVE73_05195.
  L-Glutamate => L-Glutamine. ATP + L-Glutamate + Ammonia <=> ADP + Orthophosphate + L-Glutamine (R00253, EC 6.3.1.2). Catalysed by glutamine synthetase: glnA (PVE73_12010), PVE73_22595.
  L-Glutamine => Ammonia + L-Glutamate. L-Glutamine + H2O <=> L-Glutamate + Ammonia (R00256, EC 3.5.1.2, 6.3.5.5). Catalysed by carbamoyl-phosphate synthase large subunit: carB (PVE73_09885); carbamoyl-phosphate synthase small subunit: carA (PVE73_09955); phosphoribosylformylglycinamidine synthase subunit PurQ / glutaminase: purQ (PVE73_12350).
  L-Glutamine => Carbamoyl phosphate. 2 ATP + L-Glutamine + HCO3- + H2O <=> 2 ADP + Orthophosphate + L-Glutamate + Carbamoyl phosphate (R00575, EC 6.3.5.5). Catalysed by carbamoyl-phosphate synthase large subunit: carB; carbamoyl-phosphate synthase small subunit: carA.
  L-Glutamine => D-Glucosamine 6-phosphate. L-Glutamine + D-Fructose 6-phosphate <=> L-Glutamate + D-Glucosamine 6-phosphate (R00768, EC 2.6.1.16). Catalysed by glutamine---fructose-6-phosphate transaminase (isomerizing): PVE73_04020, glmS (PVE73_13120).
  L-Glutamine => 5-Phosphoribosylamine. 5-Phosphoribosylamine + Diphosphate + L-Glutamate <=> L-Glutamine + 5-Phospho-alpha-D-ribose 1-diphosphate + H2O (R01072, EC 2.4.2.14). Catalysed by amidophosphoribosyltransferase: purF (PVE73_16180).
  (S)-1-Pyrroline-5-carboxylate <=> L-Glutamate. (S)-1-Pyrroline-5-carboxylate + NAD+ + 2 H2O <=> L-Glutamate + NADH + H+ (R00707, EC 1.2.1.88). Catalysed by RHH-type transcriptional regulator, proline utilization regulon repressor / proline dehydrogenase / delta 1-pyrroline-5-carboxylate dehydrogenase: putA (PVE73_11240).
  (S)-1-Pyrroline-5-carboxylate <=> L-Glutamate. (S)-1-Pyrroline-5-carboxylate + NADP+ + 2 H2O <=> L-Glutamate + NADPH + H+ (R00708, EC 1.2.1.88). Catalysed by RHH-type transcriptional regulator, proline utilization regulon repressor / proline dehydrogenase / delta 1-pyrroline-5-carboxylate dehydrogenase: putA.
  Pyruvate => L-Alanine. L-Alanine + NAD+ + H2O <=> Pyruvate + Ammonia + NADH + H+ (R00396, EC 1.4.1.1). Catalysed by alanine dehydrogenase: ald (PVE73_14875).
  L-Alanine => Pyruvate. L-Alanine + Glyoxylate <=> Pyruvate + Glycine (R00369, EC 2.6.1.44). Catalysed by alanine-glyoxylate transaminase / serine-glyoxylate transaminase / serine-pyruvate transaminase: PVE73_05950.
  L-Aspartate <=> Oxaloacetate. L-Aspartate + 2-Oxoglutarate <=> Oxaloacetate + L-Glutamate (R00355, EC 2.6.1.1). Catalysed by aspartate aminotransferase: PVE73_09815.
  L-Aspartate => Oxaloacetate. L-Aspartate + H2O + Oxygen <=> Oxaloacetate + Ammonia + Hydrogen peroxide (R00357, EC 1.4.3.16). Catalysed by L-aspartate oxidase: PVE73_06385.
  L-Asparagine => L-Aspartate. L-Asparagine + H2O <=> L-Aspartate + Ammonia (R00485, EC 3.5.1.1). Catalysed by L-asparaginase: PVE73_13760; L-asparaginase / beta-aspartyl-peptidase: PVE73_25350.
  L-Aspartate <=> L-Asparagine. ATP + L-Aspartate + L-Glutamine + H2O <=> AMP + Diphosphate + L-Asparagine + L-Glutamate (R00578, EC 6.3.5.4). Catalysed by asparagine synthase (glutamine-hydrolysing): asnB (PVE73_06585), PVE73_19355.
  L-Aspartate => N6-(1,2-Dicarboxyethyl)-AMP. GTP + IMP + L-Aspartate <=> GDP + Orthophosphate + N6-(1,2-Dicarboxyethyl)-AMP (R01135, EC 6.3.4.4). Catalysed by adenylosuccinate synthase: PVE73_03315.
  N6-(1,2-Dicarboxyethyl)-AMP => Fumarate. N6-(1,2-Dicarboxyethyl)-AMP <=> Fumarate + AMP (R01083, EC 4.3.2.2). Catalysed by adenylosuccinate lyase: purB (PVE73_12390).
  L-Aspartate => N-Carbamoyl-L-aspartate. Carbamoyl phosphate + L-Aspartate <=> Orthophosphate + N-Carbamoyl-L-aspartate (R01397, EC 2.1.3.2). Catalysed by aspartate carbamoyltransferase catalytic subunit: PVE73_12720.
  L-Aspartate => N-(L-Arginino)succinate. ATP + L-Citrulline + L-Aspartate <=> AMP + Diphosphate + N-(L-Arginino)succinate (R01954, EC 6.3.4.5). Catalysed by argininosuccinate synthase: PVE73_01705.
  N-(L-Arginino)succinate => Fumarate. N-(L-Arginino)succinate <=> Fumarate + L-Arginine (R01086, EC 4.3.2.1). Catalysed by argininosuccinate lyase: argH (PVE73_03780).
